EMBL GEMs Rhodomicrobium vannielii ATCC 17100: Murein Biosynthesis
Organism: Rhodomicrobium vannielii ATCC 17100
12 reactions and 8 genes.
The model file names no subsystems; reactions are grouped by the subsystem or pathway that their identifiers have in BiGG, VMH, KEGG or MetaCyc, so a group may be only a fragment of its pathway.

1. Murein D,D-carboxypeptidase (murein5p3p) (periplasm), EC 3.4.16.4
   H2O + Two linked disacharide pentapeptide and tripeptide murein units (uncrosslinked, middle of chain) => D-Alanine + Two linked disacharide tetrapeptide and tripeptide murein units (uncrosslinked, middle of chain)  (periplasm)
   Genes: WP_013420021.1 or WP_041787187.1

2. Murein L,D-carboxypeptidase (murein4p3p) (periplasm), EC 3.4.17.13
   H2O + Two linked disacharide tetrapeptide and tripeptide murein units (uncrosslinked, middle of chain) => D-Alanine + Two linked disacharide tripeptide murein units (uncrosslinked, middle of chain)  (periplasm)

3. Murein polymerizing transglycosylase
   2 Undecaprenyl-diphospho-N-acetylmuramoyl-(N-acetylglucosamine)-L-ala-D-glu-meso-2,6-diaminopimeloyl-D-ala-D-ala [cytosol] => 2 H+ [cytosol] + 2 Undecaprenyl diphosphate [cytosol] + Two linked disacharide pentapeptide murein units (uncrosslinked, middle of chain) [periplasm]
   Genes: WP_013417838.1 or WP_013419730.1 or WP_013420636.1 or WP_049779375.1 or (WP_013417835.1 and WP_013417838.1)

4. Murein crosslinking transpeptidase 1A:(A2pm->D-ala) (periplasm)
   Two linked disacharide pentapeptide murein units (uncrosslinked, middle of chain) => D-Alanine + Two disacharide linked murein units, pentapeptide crosslinked tetrapeptide (A2pm->D-ala) (middle of chain)  (periplasm)

5. Murein D,D-carboxypeptidase (murein5px4p) (periplasm), EC 3.4.16.4
   H2O + Two disacharide linked murein units, pentapeptide crosslinked tetrapeptide (A2pm->D-ala) (middle of chain) => D-Alanine + Two disacharide linked murein units, tetrapeptide corsslinked tetrapeptide (A2pm->D-ala) (middle of chain)  (periplasm)
   Genes: WP_013420021.1 or WP_041787187.1

6. Murein crosslinking transpeptidase 1B:(A2pm->A2pm) (periplasm)
   Two linked disacharide pentapeptide murein units (uncrosslinked, middle of chain) => D-Alanyl-D-alanine + Two disacharide linked murein units, pentapeptide corsslinked tripeptide (A2pm->A2pm) (middle of chain)  (periplasm)

7. Murein D,D-carboxypeptidase (murein5p5p) (periplasm), EC 3.4.16.4
   H2O + Two linked disacharide pentapeptide murein units (uncrosslinked, middle of chain) => D-Alanine + Two linked disacharide pentapeptide and tetrapeptide murein units (uncrosslinked, middle of chain)  (periplasm)
   Genes: WP_013420021.1 or WP_041787187.1

8. Murein D,D-carboxypeptidase (murein5p4p) (periplasm), EC 3.4.16.4
   H2O + Two linked disacharide pentapeptide and tetrapeptide murein units (uncrosslinked, middle of chain) => D-Alanine + Two linked disacharide tetrapeptide murein units (uncrosslinked, middle of chain)  (periplasm)
   Genes: WP_013420021.1 or WP_041787187.1

9. Murein L,D-carboxypeptidase (murein4p4p) (periplasm), EC 3.4.17.13
   H2O + Two linked disacharide tetrapeptide murein units (uncrosslinked, middle of chain) => D-Alanine + Two linked disacharide tetrapeptide and tripeptide murein units (uncrosslinked, middle of chain)  (periplasm)

10. Murein polymerizing transglycosylase 2 (three linked units)
   Undecaprenyl-diphospho-N-acetylmuramoyl-(N-acetylglucosamine)-L-ala-D-glu-meso-2,6-diaminopimeloyl-D-ala-D-ala [cytosol] + Two linked disacharide pentapeptide murein units (uncrosslinked, middle of chain) [periplasm] => H+ [cytosol] + Undecaprenyl diphosphate [cytosol] + Three linked disacharide pentapeptide murein units (uncrosslinked, middle of chain) [periplasm]
   Genes: WP_013417838.1 or WP_013417843.1 or (WP_013417835.1 and WP_013417838.1)

11. Murein crosslinking transpeptidase 1A:(A2pm->D-ala) (periplasm)
   Three linked disacharide pentapeptide murein units (uncrosslinked, middle of chain) => 2 D-Alanine + Three disacharide linked murein units (pentapeptide crosslinked tetrapeptide (A2pm->D-ala) tetrapeptide corsslinked tetrapeptide (A2pm->D-ala)) (middle of chain)  (periplasm)

12. Murein D,D-carboxypeptidase (murein5px4px4p) (periplasm), EC 3.4.16.4
   H2O + Three disacharide linked murein units (pentapeptide crosslinked tetrapeptide (A2pm->D-ala) tetrapeptide corsslinked tetrapeptide (A2pm->D-ala)) (middle of chain) => D-Alanine + Three disacharide linked murein units (tetrapeptide crosslinked tetrapeptide (A2pm->D-ala) & tetrapeptide corsslinked tetrapeptide (A2pm->D-ala)) (middle of chain)  (periplasm)
   Genes: WP_013420021.1 or WP_041787187.1